A KEGG organism pathway
Organism: Psychrobacter alimentarius (Prokaryotes > Bacteria > other Gammaproteobacteria > Psychrobacter)
Derived from the reference map by orthology, which does not show that the pathway is active here.

Reactions
- Crotonoyl-CoA => (S)-3-Hydroxybutanoyl-CoA. (S)-3-Hydroxybutanoyl-CoA <=> Crotonoyl-CoA + H2O (R03026, EC 4.2.1.17). Catalysed by enoyl-CoA hydratase: A3K91_1285.
- Thiobenzamide => Thiobenzamide S-oxide. Thiobenzamide + Oxygen + NADPH + H+ <=> Thiobenzamide S-oxide + NADP+ + H2O (R07836, EC 1.14.13.-). Catalysed by monooxygenase: A3K91_2537.
- Thiobenzamide S-oxide => Thiobenzamide S,S-dioxide. Thiobenzamide S-oxide + NADPH + H+ + Oxygen <=> Thiobenzamide S,S-dioxide + NADP+ + H2O (R07837, EC 1.14.13.-). Catalysed by monooxygenase: A3K91_2537.
- Benzamide => Benzoate. Benzamide + H2O <=> Benzoate + Ammonia (R05590, EC 3.5.1.4). Catalysed by amidase: A3K91_0492.

Name of this pathway: Aminobenzoate degradation - Psychrobacter alimentarius
KEGG pathway pali00627
Class: Metabolism > Xenobiotics biodegradation and metabolism
